# Coenzyme metabolism > biotin synthesis > 7-keto-8-aminopelargonic acid (KAPA) synthase

Organism: Cyanidioschyzon merolae
Source: MapMan bin assignment (Mercator4 X4, Ensembl Plants 39)

Genes assigned to this bin (1):
- CYME_CMO139C (2-amino-3-ketobutyrate coenzyme A ligase)

Identifier: 7.6.1
Parent bin: Coenzyme metabolism > biotin synthesis
